MapMan bin: Lipid metabolism > fatty acid biosynthesis > citrate shuttle > ATP-dependent citrate lyase heterodimer > beta chain
Species: Beta vulgaris
Database: MapMan bin assignment (PLAZA 5.0)
Identifier: 5.1.1.2.2
Parent bin: Lipid metabolism > fatty acid biosynthesis > citrate shuttle > ATP-dependent citrate lyase heterodimer

Genes assigned to this bin (1):
- EL10Ac3g05508
